One subsystem of EMBL GEMs Chrysiogenes arsenatis DSM 11915, a genome-scale metabolic model of Chrysiogenes arsenatis DSM 11915: 3 reactions and 7 genes.
The model file names no subsystems; reactions are grouped by the subsystem or pathway that their identifiers have in BiGG, VMH, KEGG or MetaCyc, so a group may be only a fragment of its pathway.

1. FRDO, EC 1.18.1.2
   NADP+ + Reduced ferredoxin ⇌ H+ + NADPH + Oxidized ferredoxin  (cytosol)
   Genes: WP_027389131.1 and WP_027389132.1

2. HYDA1
   2 H+ [cytosol] + H2 [extracellular space] + Menaquinone 6 [cytosol] → 2 H+ [extracellular space] + Menaquinol 6 [cytosol]
   Genes: WP_027390201.1 and WP_027390842.1 and WP_027390843.1 and WP_051321699.1

3. LDH D1
   D-Lactate + Menaquinone 6 → Pyruvate + Menaquinol 6  (cytosol)
   Genes: WP_027389193.1

Subsystem: Respiratory chain